Organism: Paenibacillus anaericanus. Proteins placed by automatic annotation (unreviewed entries).

Sub-pathway: UDP-alpha-D-glucuronate from UDP-alpha-D-glucose
Step 1 of 1: UDP-glucose 6-dehydrogenase (EC 1.1.1.22). Genes: EJP82_02080 (A0A3S1BSH1), EJP82_24685 (A0A433XZ93)
  UDP-alpha-D-glucose + 2 NAD(+) + H2O = UDP-alpha-D-glucuronate + 2 NADH + 3 H(+) [RHEA:23596]

Pathway: UDP-alpha-D-glucuronate biosynthesis (nucleotide-sugar biosynthesis) in Paenibacillus anaericanus.
